Cers5
Organism: Mus musculus (translated from human by orthology)
Evidence: text mining, prediction, high-throughput screens or automatic expansion of pathway diagrams; not curated as such by hand
Identifier: Q9D6K9
Protein name: Ceramide synthase 5

Text-mined or predicted regulation:
- E2f4 (Transcription factor E2F4) regulates transcription of Cers5 [HTRIdb, PAZAR, DoRothEA confidence D; PMID 17531812]
- Transcription factors without a cited paper, each regulates transcription of Cers5: Ctcf, Egr1, Ets1, Gata3, Tfap2c, Tp53 [PAZAR, DoRothEA confidence D]; Foxp1 [ARACNe-GTEx, PAZAR, DoRothEA confidence D]; Zfx [ReMap, DoRothEA confidence D]